Organism: Rattus norvegicus (translated from human by orthology)

Regulation collected from pathway and interaction resources:
- Binding partners, no direction known: A6IS62 [HINT, HuRI, IntAct; PMID 33961781, 25416956, 32296183, 38554706]; Atrip [DIP, HINT, IntAct, Lit-BM-17; PMID 19889979, 25416956]; Blzf1 [HuRI, IntAct; PMID 25416956, 31515488, 32296183]; Cluap1 [HPRD, HuRI, IntAct; PMID 16189514, 31515488, 32296183]

Target: Cinp
Identifier: F7F444